S-methyl-5-thio-alpha-D-ribose 1-phosphate degradation I in Aureococcus anophagefferens
Subsystem of phaeogem Aureococcus anophagefferens, a genome-scale metabolic model of Aureococcus anophagefferens. It holds 3 reactions and 6 genes.

reaction | equation | compartment | EC | gene rule | PMID
5-Methylthio-5-deoxy-D-ribose-1-phosphate ketol-isomerase | S-methyl-5-thio-α-D-ribose 1-phosphate ⇌ S-methyl-5-thio-D-ribulose 1-phosphate | cytosol | - | EGB06174 | -
acireductone dioxygenase [iron(II)-requiring] | 1,2-dihydroxy-5-(methylsulfanyl)pent-1-en-3-one + dioxygen → H+ + 4-(methylsulfanyl)-2-oxobutanoate + formate | cytosol | - | EGB10542 | -
2-Oxoglutaramate amidohydrolase | 2-oxoglutaramate + H2O → 2-oxoglutarate + ammonium | cytosol | - | (EGB07109) or (EGB07482 and EGB06207) or (EGB09163) | -

Genes: EGB06174, EGB10542, EGB07109, EGB07482, EGB06207, EGB09163